Glycerophospholipid metabolism in Arenimonas malthae CC-JY-1

Class: Membrane lipid metabolism. Proteins placed by automatic annotation (unreviewed entries).

Member: glycerol-3-phosphate dehydrogenase [NAD(P)(+)] (EC 1.1.1.94); glycerol-3-phosphate dehydrogenase (NAD(+)) (EC 1.1.1.8). Genes: gpsA (N790_09850, A0A091B1G9)
  sn-glycerol 3-phosphate + NAD(+) = dihydroxyacetone phosphate + NADH + H(+) [RHEA:11092]
  sn-glycerol 3-phosphate + NADP(+) = dihydroxyacetone phosphate + NADPH + H(+) [RHEA:11096]
